Glycerophospholipid metabolism in Naumovozyma castellii (part 1 of 5)
Subsystem of Naumovozyma_castellii (Yeast-Species-GEMs, models), a genome-scale metabolic model of Naumovozyma castellii. It holds 571 reactions and 40 genes.

- ATP + ethanolamine -> ADP + H+ + O-phosphoethanolamine in the cytoplasm. ethanolamine kinase (EC 2.7.1.32, 2.7.1.82), encoded by G0VCV1_NAUCC. KEGG R01468; MetaNetX MNXR97969.
- CTP + H+ + O-phosphoethanolamine -> CDP-ethanolamine + diphosphate in the cytoplasm. phosphoethanolamine cytidyltransferase (EC 2.7.7.14), encoded by G0V6I4_NAUCC. KEGG R02038; MetaNetX MNXR102498.
- dihydroxyacetone phosphate + H+ + NADH -> glycerol 3-phosphate + NAD in the cytoplasm. glycerol-3-phosphate dehydrogenase (NAD) (EC 1.1.1.8), encoded by NCAS0I02050 or NCAS0I02050. KEGG R00842; MetaNetX MNXR99876.
- H2O + sn-glycero-3-phosphocholine -> choline + glycerol 3-phosphate + H+ in the cytoplasm. glycerophosphodiester phosphodiesterase (glycerophosphocholine) (EC 3.1.4.46), encoded by G0VCG4_NAUCC or G0VCG2_NAUCC. KEGG R01030; MetaNetX MNXR100410.
- ATP + choline -> ADP + choline phosphate + H+ in the cytoplasm. choline kinase (EC 2.7.1.32), encoded by G0VCV1_NAUCC. KEGG R01021; MetaNetX MNXR96702.
- palmitoyl-CoA + glycerol 3-phosphate -> CoA + 1-acyl-sn-glycerol 3-phosphate (16:0) in the endoplasmic reticulum membrane. glycerol-3-phosphate acyltransferase (16:0), ER membrane (EC 2.3.1.15, 2.3.1.42), encoded by G0VA35_NAUCC or G0VDG7_NAUCC.
- palmitoleoyl-CoA(4-) + 1-acyl-sn-glycerol 3-phosphate (16:0) -> CoA + phosphatidate (1-16:0, 2-16:1) in the endoplasmic reticulum membrane. 1-acyl-sn-glycerol-3-phosphate acyltransferase (1-16:0, 2-16:1), ER membrane (EC 2.3.1.23, 2.3.1.51), encoded by G0VG98_NAUCC.
- H2O + phosphatidate (1-16:0, 2-16:1) -> phosphate + diglyceride (1-16:0, 2-16:1) in the endoplasmic reticulum membrane. PA phosphatase (1-16:0, 2-16:1), ER membrane (EC 3.1.3.4), encoded by G0VDN5_NAUCC.
- diglyceride (1-16:0, 2-16:1) + CTP -> H+ + phosphatidate (1-16:0, 2-16:1) + CDP in the endoplasmic reticulum membrane. DAG kinase (1-16:0, 2-16:1), ER membrane (EC 2.7.1.174), encoded by G0VB49_NAUCC.
- H+ + phosphatidate (1-16:0, 2-16:1) + CTP <-> diphosphate + CDP-diacylglycerol (1-16:0, 2-16:1) in the endoplasmic reticulum membrane. CDP-diacylglycerol synthase (1-16:0, 2-16:1), ER membrane (EC 2.7.7.41), encoded by G0V7Z0_NAUCC.
- CDP-diacylglycerol (1-16:0, 2-16:1) + L-serine -> H+ + CMP + phosphatidyl-L-serine (1-16:0, 2-16:1) in the endoplasmic reticulum membrane. PS synthase (1-16:0, 2-16:1), ER membrane (EC 2.7.8.8), encoded by NCAS0E00640 or G0VH78_NAUCC.
- CDP-diacylglycerol (1-16:0, 2-16:1) + myo-inositol -> H+ + CMP + 1-phosphatidyl-1D-myo-inositol (1-16:0, 2-16:1) in the endoplasmic reticulum membrane. PI synthase (1-16:0, 2-16:1), ER membrane (EC 2.7.8.11), encoded by G0V8B6_NAUCC.
- diglyceride (1-16:0, 2-16:1) + CDP-ethanolamine -> H+ + CMP + phosphatidylethanolamine (1-16:0, 2-16:1) in the endoplasmic reticulum membrane. ethanolaminephosphotransferase (1-16:0, 2-16:1), ER membrane (EC 2.7.8.1, 2.7.8.2), encoded by G0VA60_NAUCC or G0VI89_NAUCC.
- phosphatidylethanolamine (1-16:0, 2-16:1) + S-adenosyl-L-methionine -> H+ + S-adenosyl-L-homocysteine + phosphatidyl-N-methylethanolamine (1-16:0, 2-16:1) in the endoplasmic reticulum membrane. PE methyltransferase (1-16:0, 2-16:1), ER membrane (EC 2.1.1.17, 2.1.1.71), encoded by G0VDJ3_NAUCC or G0V8J2_NAUCC.
- S-adenosyl-L-methionine + phosphatidyl-N-methylethanolamine (1-16:0, 2-16:1) -> H+ + S-adenosyl-L-homocysteine + phosphatidyl-N,N-dimethylethanolamine (1-16:0, 2-16:1) in the endoplasmic reticulum membrane. phosphatidyl-N-methylethanolamine methyltransferase (1-16:0, 2-16:1), ER membrane (EC 2.1.1.17, 2.1.1.71), encoded by G0V8J2_NAUCC.
- S-adenosyl-L-methionine + phosphatidyl-N,N-dimethylethanolamine (1-16:0, 2-16:1) -> H+ + S-adenosyl-L-homocysteine + phosphatidylcholine (1-16:0, 2-16:1) in the endoplasmic reticulum membrane. phosphatidyl-N,N-dimethylethanolamine methyltransferase (1-16:0, 2-16:1), ER membrane (EC 2.1.1.17, 2.1.1.71), encoded by G0V8J2_NAUCC.
- H2O + phosphatidylcholine (1-16:0, 2-16:1) -> H+ + palmitoleate + 1-acylglycerophosphocholine (16:0) in the endoplasmic reticulum membrane. PC phospholipase B (1-16:0, 2-16:1), ER membrane (EC 3.1.1.5), encoded by G0V5V5_NAUCC.
- H2O + 1-acylglycerophosphocholine (16:0) -> H+ + palmitate + sn-glycero-3-phosphocholine in the endoplasmic reticulum membrane. LPC phospholipase B (16:0), ER membrane (EC 3.1.1.5), encoded by G0V5V5_NAUCC.
- diglyceride (1-16:0, 2-16:1) + CDP-choline -> H+ + CMP + phosphatidylcholine (1-16:0, 2-16:1) in the endoplasmic reticulum membrane. cholinephosphotransferase (1-16:0, 2-16:1), ER membrane (EC 2.7.8.1, 2.7.8.2), encoded by G0VA60_NAUCC or G0VI89_NAUCC.
- oleoyl-CoA + 1-acyl-sn-glycerol 3-phosphate (16:0) -> CoA + phosphatidate (1-16:0, 2-18:1) in the endoplasmic reticulum membrane. 1-acyl-sn-glycerol-3-phosphate acyltransferase (1-16:0, 2-18:1), ER membrane (EC 2.3.1.23, 2.3.1.51), encoded by G0V5Q9_NAUCC or G0VG98_NAUCC.
- H2O + phosphatidate (1-16:0, 2-18:1) -> phosphate + diglyceride (1-16:0, 2-18:1) in the endoplasmic reticulum membrane. PA phosphatase (1-16:0, 2-18:1), ER membrane (EC 3.1.3.4), encoded by G0VDN5_NAUCC.
- diglyceride (1-16:0, 2-18:1) + CTP -> H+ + phosphatidate (1-16:0, 2-18:1) + CDP in the endoplasmic reticulum membrane. DAG kinase (1-16:0, 2-18:1), ER membrane (EC 2.7.1.174), encoded by G0VB49_NAUCC.
- H+ + phosphatidate (1-16:0, 2-18:1) + CTP <-> diphosphate + CDP-diacylglycerol (1-16:0, 2-18:1) in the endoplasmic reticulum membrane. CDP-diacylglycerol synthase (1-16:0, 2-18:1), ER membrane (EC 2.7.7.41), encoded by G0V7Z0_NAUCC.
- CDP-diacylglycerol (1-16:0, 2-18:1) + L-serine -> H+ + CMP + phosphatidyl-L-serine (1-16:0, 2-18:1) in the endoplasmic reticulum membrane. PS synthase (1-16:0, 2-18:1), ER membrane (EC 2.7.8.8), encoded by NCAS0E00640 or G0VH78_NAUCC.
- CDP-diacylglycerol (1-16:0, 2-18:1) + myo-inositol -> H+ + CMP + 1-phosphatidyl-1D-myo-inositol (1-16:0, 2-18:1) in the endoplasmic reticulum membrane. PI synthase (1-16:0, 2-18:1), ER membrane (EC 2.7.8.11), encoded by G0V8B6_NAUCC.
- diglyceride (1-16:0, 2-18:1) + CDP-ethanolamine -> H+ + CMP + phosphatidylethanolamine (1-16:0, 2-18:1) in the endoplasmic reticulum membrane. ethanolaminephosphotransferase (1-16:0, 2-18:1), ER membrane (EC 2.7.8.1, 2.7.8.2), encoded by G0VA60_NAUCC or G0VI89_NAUCC.
- S-adenosyl-L-methionine + phosphatidylethanolamine (1-16:0, 2-18:1) -> H+ + S-adenosyl-L-homocysteine + phosphatidyl-N-methylethanolamine (1-16:0, 2-18:1) in the endoplasmic reticulum membrane. PE methyltransferase (1-16:0, 2-18:1), ER membrane (EC 2.1.1.17, 2.1.1.71), encoded by G0VDJ3_NAUCC or G0V8J2_NAUCC.
- S-adenosyl-L-methionine + phosphatidyl-N-methylethanolamine (1-16:0, 2-18:1) -> H+ + S-adenosyl-L-homocysteine + phosphatidyl-N,N-dimethylethanolamine (1-16:0, 2-18:1) in the endoplasmic reticulum membrane. phosphatidyl-N-methylethanolamine methyltransferase (1-16:0, 2-18:1), ER membrane (EC 2.1.1.17, 2.1.1.71), encoded by G0V8J2_NAUCC.
- S-adenosyl-L-methionine + phosphatidyl-N,N-dimethylethanolamine (1-16:0, 2-18:1) -> H+ + S-adenosyl-L-homocysteine + phosphatidylcholine (1-16:0, 2-18:1) in the endoplasmic reticulum membrane. phosphatidyl-N,N-dimethylethanolamine methyltransferase (1-16:0, 2-18:1), ER membrane (EC 2.1.1.17, 2.1.1.71), encoded by G0V8J2_NAUCC.
- H2O + phosphatidylcholine (1-16:0, 2-18:1) -> H+ + oleate + 1-acylglycerophosphocholine (16:0) in the endoplasmic reticulum membrane. PC phospholipase B (1-16:0, 2-18:1), ER membrane (EC 3.1.1.5), encoded by G0V5V5_NAUCC.
- diglyceride (1-16:0, 2-18:1) + CDP-choline -> H+ + CMP + phosphatidylcholine (1-16:0, 2-18:1) in the endoplasmic reticulum membrane. cholinephosphotransferase (1-16:0, 2-18:1), ER membrane (EC 2.7.8.1, 2.7.8.2), encoded by G0VA60_NAUCC or G0VI89_NAUCC.
- palmitoleoyl-CoA(4-) + glycerol 3-phosphate -> CoA + 1-acyl-sn-glycerol 3-phosphate (16:1) in the endoplasmic reticulum membrane. glycerol-3-phosphate acyltransferase (16:1), ER membrane (EC 2.3.1.15, 2.3.1.42), encoded by G0VA35_NAUCC or G0VDG7_NAUCC.
- palmitoleoyl-CoA(4-) + 1-acyl-sn-glycerol 3-phosphate (16:1) -> CoA + phosphatidate (1-16:1, 2-16:1) in the endoplasmic reticulum membrane. 1-acyl-sn-glycerol-3-phosphate acyltransferase (1-16:1, 2-16:1), ER membrane (EC 2.3.1.23, 2.3.1.51), encoded by G0VG98_NAUCC.
- H2O + phosphatidate (1-16:1, 2-16:1) -> phosphate + diglyceride (1-16:1, 2-16:1) in the endoplasmic reticulum membrane. PA phosphatase (1-16:1, 2-16:1), ER membrane (EC 3.1.3.4), encoded by G0VDN5_NAUCC.
- diglyceride (1-16:1, 2-16:1) + CTP -> H+ + phosphatidate (1-16:1, 2-16:1) + CDP in the endoplasmic reticulum membrane. DAG kinase (1-16:1, 2-16:1), ER membrane (EC 2.7.1.174), encoded by G0VB49_NAUCC.
- H+ + phosphatidate (1-16:1, 2-16:1) + CTP <-> diphosphate + CDP-diacylglycerol (1-16:1, 2-16:1) in the endoplasmic reticulum membrane. CDP-diacylglycerol synthase (1-16:1, 2-16:1), ER membrane (EC 2.7.7.41), encoded by G0V7Z0_NAUCC.
- CDP-diacylglycerol (1-16:1, 2-16:1) + L-serine -> H+ + CMP + phosphatidyl-L-serine (1-16:1, 2-16:1) in the endoplasmic reticulum membrane. PS synthase (1-16:1, 2-16:1), ER membrane (EC 2.7.8.8), encoded by NCAS0E00640 or G0VH78_NAUCC.
- CDP-diacylglycerol (1-16:1, 2-16:1) + myo-inositol -> H+ + CMP + 1-phosphatidyl-1D-myo-inositol (1-16:1, 2-16:1) in the endoplasmic reticulum membrane. PI synthase (1-16:1, 2-16:1), ER membrane (EC 2.7.8.11), encoded by G0V8B6_NAUCC.
- diglyceride (1-16:1, 2-16:1) + CDP-ethanolamine -> H+ + CMP + phosphatidylethanolamine (1-16:1, 2-16:1) in the endoplasmic reticulum membrane. ethanolaminephosphotransferase (1-16:1, 2-16:1), ER membrane (EC 2.7.8.1, 2.7.8.2), encoded by G0VA60_NAUCC or G0VI89_NAUCC.
- S-adenosyl-L-methionine + phosphatidylethanolamine (1-16:1, 2-16:1) -> H+ + S-adenosyl-L-homocysteine + phosphatidyl-N-methylethanolamine (1-16:1, 2-16:1) in the endoplasmic reticulum membrane. PE methyltransferase (1-16:1, 2-16:1), ER membrane (EC 2.1.1.17, 2.1.1.71), encoded by G0VDJ3_NAUCC or G0V8J2_NAUCC.
- S-adenosyl-L-methionine + phosphatidyl-N-methylethanolamine (1-16:1, 2-16:1) -> H+ + S-adenosyl-L-homocysteine + phosphatidyl-N,N-dimethylethanolamine (1-16:1, 2-16:1) in the endoplasmic reticulum membrane. phosphatidyl-N-methylethanolamine methyltransferase (1-16:1, 2-16:1), ER membrane (EC 2.1.1.17, 2.1.1.71), encoded by G0V8J2_NAUCC.
- S-adenosyl-L-methionine + phosphatidyl-N,N-dimethylethanolamine (1-16:1, 2-16:1) -> H+ + S-adenosyl-L-homocysteine + phosphatidylcholine (1-16:1, 2-16:1) in the endoplasmic reticulum membrane. phosphatidyl-N,N-dimethylethanolamine methyltransferase (1-16:1, 2-16:1), ER membrane (EC 2.1.1.17, 2.1.1.71), encoded by G0V8J2_NAUCC.
- H2O + phosphatidylcholine (1-16:1, 2-16:1) -> H+ + palmitoleate + 1-acylglycerophosphocholine (16:1) in the endoplasmic reticulum membrane. PC phospholipase B (1-16:1, 2-16:1), ER membrane (EC 3.1.1.5), encoded by G0V5V5_NAUCC.
- H2O + 1-acylglycerophosphocholine (16:1) -> H+ + palmitoleate + sn-glycero-3-phosphocholine in the endoplasmic reticulum membrane. LPC phospholipase B (16:1), ER membrane (EC 3.1.1.5), encoded by G0V5V5_NAUCC.
- diglyceride (1-16:1, 2-16:1) + CDP-choline -> H+ + CMP + phosphatidylcholine (1-16:1, 2-16:1) in the endoplasmic reticulum membrane. cholinephosphotransferase (1-16:1, 2-16:1), ER membrane (EC 2.7.8.1, 2.7.8.2), encoded by G0VA60_NAUCC or G0VI89_NAUCC.
- oleoyl-CoA + 1-acyl-sn-glycerol 3-phosphate (16:1) -> CoA + phosphatidate (1-16:1, 2-18:1) in the endoplasmic reticulum membrane. 1-acyl-sn-glycerol-3-phosphate acyltransferase (1-16:1, 2-18:1), ER membrane (EC 2.3.1.23, 2.3.1.51), encoded by G0V5Q9_NAUCC or G0VG98_NAUCC.
- H2O + phosphatidate (1-16:1, 2-18:1) -> phosphate + diglyceride (1-16:1, 2-18:1) in the endoplasmic reticulum membrane. PA phosphatase (1-16:1, 2-18:1), ER membrane (EC 3.1.3.4), encoded by G0VDN5_NAUCC.
- diglyceride (1-16:1, 2-18:1) + CTP -> H+ + phosphatidate (1-16:1, 2-18:1) + CDP in the endoplasmic reticulum membrane. DAG kinase (1-16:1, 2-18:1), ER membrane (EC 2.7.1.174), encoded by G0VB49_NAUCC.
- H+ + phosphatidate (1-16:1, 2-18:1) + CTP <-> diphosphate + CDP-diacylglycerol (1-16:1, 2-18:1) in the endoplasmic reticulum membrane. CDP-diacylglycerol synthase (1-16:1, 2-18:1), ER membrane (EC 2.7.7.41), encoded by G0V7Z0_NAUCC.
- CDP-diacylglycerol (1-16:1, 2-18:1) + L-serine -> H+ + CMP + phosphatidyl-L-serine (1-16:1, 2-18:1) in the endoplasmic reticulum membrane. PS synthase (1-16:1, 2-18:1), ER membrane (EC 2.7.8.8), encoded by NCAS0E00640 or G0VH78_NAUCC.
- CDP-diacylglycerol (1-16:1, 2-18:1) + myo-inositol -> H+ + CMP + 1-phosphatidyl-1D-myo-inositol (1-16:1, 2-18:1) in the endoplasmic reticulum membrane. PI synthase (1-16:1, 2-18:1), ER membrane (EC 2.7.8.11), encoded by G0V8B6_NAUCC.
- diglyceride (1-16:1, 2-18:1) + CDP-ethanolamine -> H+ + CMP + phosphatidylethanolamine (1-16:1, 2-18:1) in the endoplasmic reticulum membrane. ethanolaminephosphotransferase (1-16:1, 2-18:1), ER membrane (EC 2.7.8.1, 2.7.8.2), encoded by G0VA60_NAUCC or G0VI89_NAUCC.
- S-adenosyl-L-methionine + phosphatidylethanolamine (1-16:1, 2-18:1) -> H+ + S-adenosyl-L-homocysteine + phosphatidyl-N-methylethanolamine (1-16:1, 2-18:1) in the endoplasmic reticulum membrane. PE methyltransferase (1-16:1, 2-18:1), ER membrane (EC 2.1.1.17, 2.1.1.71), encoded by G0VDJ3_NAUCC or G0V8J2_NAUCC.
- S-adenosyl-L-methionine + phosphatidyl-N-methylethanolamine (1-16:1, 2-18:1) -> H+ + S-adenosyl-L-homocysteine + phosphatidyl-N,N-dimethylethanolamine (1-16:1, 2-18:1) in the endoplasmic reticulum membrane. phosphatidyl-N-methylethanolamine methyltransferase (1-16:1, 2-18:1), ER membrane (EC 2.1.1.17, 2.1.1.71), encoded by G0V8J2_NAUCC.
- S-adenosyl-L-methionine + phosphatidyl-N,N-dimethylethanolamine (1-16:1, 2-18:1) -> H+ + S-adenosyl-L-homocysteine + phosphatidylcholine (1-16:1, 2-18:1) in the endoplasmic reticulum membrane. phosphatidyl-N,N-dimethylethanolamine methyltransferase (1-16:1, 2-18:1), ER membrane (EC 2.1.1.17, 2.1.1.71), encoded by G0V8J2_NAUCC.
- H2O + phosphatidylcholine (1-16:1, 2-18:1) -> H+ + oleate + 1-acylglycerophosphocholine (16:1) in the endoplasmic reticulum membrane. PC phospholipase B (1-16:1, 2-18:1), ER membrane (EC 3.1.1.5), encoded by G0V5V5_NAUCC.
- diglyceride (1-16:1, 2-18:1) + CDP-choline -> H+ + CMP + phosphatidylcholine (1-16:1, 2-18:1) in the endoplasmic reticulum membrane. cholinephosphotransferase (1-16:1, 2-18:1), ER membrane (EC 2.7.8.1, 2.7.8.2), encoded by G0VA60_NAUCC or G0VI89_NAUCC.
- stearoyl-CoA + glycerol 3-phosphate -> CoA + 1-acyl-sn-glycerol 3-phosphate (18:0) in the endoplasmic reticulum membrane. glycerol-3-phosphate acyltransferase (18:0), ER membrane (EC 2.3.1.15, 2.3.1.42), encoded by G0VA35_NAUCC or G0VDG7_NAUCC.
- palmitoleoyl-CoA(4-) + 1-acyl-sn-glycerol 3-phosphate (18:0) -> CoA + phosphatidate (1-18:0, 2-16:1) in the endoplasmic reticulum membrane. 1-acyl-sn-glycerol-3-phosphate acyltransferase (1-18:0, 2-16:1), ER membrane (EC 2.3.1.23, 2.3.1.51), encoded by G0VG98_NAUCC.
- H2O + phosphatidate (1-18:0, 2-16:1) -> phosphate + diglyceride (1-18:0, 2-16:1) in the endoplasmic reticulum membrane. PA phosphatase (1-18:0, 2-16:1), ER membrane (EC 3.1.3.4), encoded by G0VDN5_NAUCC.
- diglyceride (1-18:0, 2-16:1) + CTP -> H+ + phosphatidate (1-18:0, 2-16:1) + CDP in the endoplasmic reticulum membrane. DAG kinase (1-18:0, 2-16:1), ER membrane (EC 2.7.1.174), encoded by G0VB49_NAUCC.
- H+ + phosphatidate (1-18:0, 2-16:1) + CTP <-> diphosphate + CDP-diacylglycerol (1-18:0, 2-16:1) in the endoplasmic reticulum membrane. CDP-diacylglycerol synthase (1-18:0, 2-16:1), ER membrane (EC 2.7.7.41), encoded by G0V7Z0_NAUCC.
- CDP-diacylglycerol (1-18:0, 2-16:1) + L-serine -> H+ + CMP + phosphatidyl-L-serine (1-18:0, 2-16:1) in the endoplasmic reticulum membrane. PS synthase (1-18:0, 2-16:1), ER membrane (EC 2.7.8.8), encoded by NCAS0E00640 or G0VH78_NAUCC.
- CDP-diacylglycerol (1-18:0, 2-16:1) + myo-inositol -> H+ + CMP + 1-phosphatidyl-1D-myo-inositol (1-18:0, 2-16:1) in the endoplasmic reticulum membrane. PI synthase (1-18:0, 2-16:1), ER membrane (EC 2.7.8.11), encoded by G0V8B6_NAUCC.
- diglyceride (1-18:0, 2-16:1) + CDP-ethanolamine -> H+ + CMP + phosphatidylethanolamine (1-18:0, 2-16:1) in the endoplasmic reticulum membrane. ethanolaminephosphotransferase (1-18:0, 2-16:1), ER membrane (EC 2.7.8.1, 2.7.8.2), encoded by G0VA60_NAUCC or G0VI89_NAUCC.
- S-adenosyl-L-methionine + phosphatidylethanolamine (1-18:0, 2-16:1) -> H+ + S-adenosyl-L-homocysteine + phosphatidyl-N-methylethanolamine (1-18:0, 2-16:1) in the endoplasmic reticulum membrane. PE methyltransferase (1-18:0, 2-16:1), ER membrane (EC 2.1.1.17, 2.1.1.71), encoded by G0VDJ3_NAUCC or G0V8J2_NAUCC.
- S-adenosyl-L-methionine + phosphatidyl-N-methylethanolamine (1-18:0, 2-16:1) -> H+ + S-adenosyl-L-homocysteine + phosphatidyl-N,N-dimethylethanolamine (1-18:0, 2-16:1) in the endoplasmic reticulum membrane. phosphatidyl-N-methylethanolamine methyltransferase (1-18:0, 2-16:1), ER membrane (EC 2.1.1.17, 2.1.1.71), encoded by G0V8J2_NAUCC.
- S-adenosyl-L-methionine + phosphatidyl-N,N-dimethylethanolamine (1-18:0, 2-16:1) -> H+ + S-adenosyl-L-homocysteine + phosphatidylcholine (1-18:0, 2-16:1) in the endoplasmic reticulum membrane. phosphatidyl-N,N-dimethylethanolamine methyltransferase (1-18:0, 2-16:1), ER membrane (EC 2.1.1.17, 2.1.1.71), encoded by G0V8J2_NAUCC.
- H2O + phosphatidylcholine (1-18:0, 2-16:1) -> H+ + palmitoleate + 1-acylglycerophosphocholine (18:0) in the endoplasmic reticulum membrane. PC phospholipase B (1-18:0, 2-16:1), ER membrane (EC 3.1.1.5), encoded by G0V5V5_NAUCC.
- H2O + 1-acylglycerophosphocholine (18:0) -> H+ + stearate + sn-glycero-3-phosphocholine in the endoplasmic reticulum membrane. LPC phospholipase B (18:0), ER membrane (EC 3.1.1.5), encoded by G0V5V5_NAUCC.
- diglyceride (1-18:0, 2-16:1) + CDP-choline -> H+ + CMP + phosphatidylcholine (1-18:0, 2-16:1) in the endoplasmic reticulum membrane. cholinephosphotransferase (1-18:0, 2-16:1), ER membrane (EC 2.7.8.1, 2.7.8.2), encoded by G0VA60_NAUCC or G0VI89_NAUCC.
- oleoyl-CoA + 1-acyl-sn-glycerol 3-phosphate (18:0) -> CoA + phosphatidate (1-18:0, 2-18:1) in the endoplasmic reticulum membrane. 1-acyl-sn-glycerol-3-phosphate acyltransferase (1-18:0, 2-18:1), ER membrane (EC 2.3.1.23, 2.3.1.51), encoded by G0V5Q9_NAUCC or G0VG98_NAUCC.
- H2O + phosphatidate (1-18:0, 2-18:1) -> phosphate + diglyceride (1-18:0, 2-18:1) in the endoplasmic reticulum membrane. PA phosphatase (1-18:0, 2-18:1), ER membrane (EC 3.1.3.4), encoded by G0VDN5_NAUCC.
- diglyceride (1-18:0, 2-18:1) + CTP -> H+ + phosphatidate (1-18:0, 2-18:1) + CDP in the endoplasmic reticulum membrane. DAG kinase (1-18:0, 2-18:1), ER membrane (EC 2.7.1.174), encoded by G0VB49_NAUCC.
- H+ + phosphatidate (1-18:0, 2-18:1) + CTP <-> diphosphate + CDP-diacylglycerol (1-18:0, 2-18:1) in the endoplasmic reticulum membrane. CDP-diacylglycerol synthase (1-18:0, 2-18:1), ER membrane (EC 2.7.7.41), encoded by G0V7Z0_NAUCC.
- CDP-diacylglycerol (1-18:0, 2-18:1) + L-serine -> H+ + CMP + phosphatidyl-L-serine (1-18:0, 2-18:1) in the endoplasmic reticulum membrane. PS synthase (1-18:0, 2-18:1), ER membrane (EC 2.7.8.8), encoded by NCAS0E00640 or G0VH78_NAUCC.
- CDP-diacylglycerol (1-18:0, 2-18:1) + myo-inositol -> H+ + CMP + 1-phosphatidyl-1D-myo-inositol (1-18:0, 2-18:1) in the endoplasmic reticulum membrane. PI synthase (1-18:0, 2-18:1), ER membrane (EC 2.7.8.11), encoded by G0V8B6_NAUCC.
- diglyceride (1-18:0, 2-18:1) + CDP-ethanolamine -> H+ + CMP + phosphatidylethanolamine (1-18:0, 2-18:1) in the endoplasmic reticulum membrane. ethanolaminephosphotransferase (1-18:0, 2-18:1), ER membrane (EC 2.7.8.1, 2.7.8.2), encoded by G0VA60_NAUCC or G0VI89_NAUCC.
- S-adenosyl-L-methionine + phosphatidylethanolamine (1-18:0, 2-18:1) -> H+ + S-adenosyl-L-homocysteine + phosphatidyl-N-methylethanolamine (1-18:0, 2-18:1) in the endoplasmic reticulum membrane. PE methyltransferase (1-18:0, 2-18:1), ER membrane (EC 2.1.1.17, 2.1.1.71), encoded by G0VDJ3_NAUCC or G0V8J2_NAUCC.
- S-adenosyl-L-methionine + phosphatidyl-N-methylethanolamine (1-18:0, 2-18:1) -> H+ + S-adenosyl-L-homocysteine + phosphatidyl-N,N-dimethylethanolamine (1-18:0, 2-18:1) in the endoplasmic reticulum membrane. phosphatidyl-N-methylethanolamine methyltransferase (1-18:0, 2-18:1), ER membrane (EC 2.1.1.17, 2.1.1.71), encoded by G0V8J2_NAUCC.
- S-adenosyl-L-methionine + phosphatidyl-N,N-dimethylethanolamine (1-18:0, 2-18:1) -> H+ + S-adenosyl-L-homocysteine + phosphatidylcholine (1-18:0, 2-18:1) in the endoplasmic reticulum membrane. phosphatidyl-N,N-dimethylethanolamine methyltransferase (1-18:0, 2-18:1), ER membrane (EC 2.1.1.17, 2.1.1.71), encoded by G0V8J2_NAUCC.
- H2O + phosphatidylcholine (1-18:0, 2-18:1) -> H+ + oleate + 1-acylglycerophosphocholine (18:0) in the endoplasmic reticulum membrane. PC phospholipase B (1-18:0, 2-18:1), ER membrane (EC 3.1.1.5), encoded by G0V5V5_NAUCC.
- diglyceride (1-18:0, 2-18:1) + CDP-choline -> H+ + CMP + phosphatidylcholine (1-18:0, 2-18:1) in the endoplasmic reticulum membrane. cholinephosphotransferase (1-18:0, 2-18:1), ER membrane (EC 2.7.8.1, 2.7.8.2), encoded by G0VA60_NAUCC or G0VI89_NAUCC.
- oleoyl-CoA + glycerol 3-phosphate -> CoA + 1-acyl-sn-glycerol 3-phosphate (18:1) in the endoplasmic reticulum membrane. glycerol-3-phosphate acyltransferase (18:1), ER membrane (EC 2.3.1.15, 2.3.1.42), encoded by G0VA35_NAUCC or G0VDG7_NAUCC.
- palmitoleoyl-CoA(4-) + 1-acyl-sn-glycerol 3-phosphate (18:1) -> CoA + phosphatidate (1-18:1, 2-16:1) in the endoplasmic reticulum membrane. 1-acyl-sn-glycerol-3-phosphate acyltransferase (1-18:1, 2-16:1), ER membrane (EC 2.3.1.23, 2.3.1.51), encoded by G0VG98_NAUCC.
- H2O + phosphatidate (1-18:1, 2-16:1) -> phosphate + diglyceride (1-18:1, 2-16:1) in the endoplasmic reticulum membrane. PA phosphatase (1-18:1, 2-16:1), ER membrane (EC 3.1.3.4), encoded by G0VDN5_NAUCC.
- diglyceride (1-18:1, 2-16:1) + CTP -> H+ + phosphatidate (1-18:1, 2-16:1) + CDP in the endoplasmic reticulum membrane. DAG kinase (1-18:1, 2-16:1), ER membrane (EC 2.7.1.174), encoded by G0VB49_NAUCC.
- H+ + phosphatidate (1-18:1, 2-16:1) + CTP <-> diphosphate + CDP-diacylglycerol (1-18:1, 2-16:1) in the endoplasmic reticulum membrane. CDP-diacylglycerol synthase (1-18:1, 2-16:1), ER membrane (EC 2.7.7.41), encoded by G0V7Z0_NAUCC.
- CDP-diacylglycerol (1-18:1, 2-16:1) + L-serine -> H+ + CMP + phosphatidyl-L-serine (1-18:1, 2-16:1) in the endoplasmic reticulum membrane. PS synthase (1-18:1, 2-16:1), ER membrane (EC 2.7.8.8), encoded by NCAS0E00640 or G0VH78_NAUCC.
- CDP-diacylglycerol (1-18:1, 2-16:1) + myo-inositol -> H+ + CMP + 1-phosphatidyl-1D-myo-inositol (1-18:1, 2-16:1) in the endoplasmic reticulum membrane. PI synthase (1-18:1, 2-16:1), ER membrane (EC 2.7.8.11), encoded by G0V8B6_NAUCC.
- diglyceride (1-18:1, 2-16:1) + CDP-ethanolamine -> H+ + CMP + phosphatidylethanolamine (1-18:1, 2-16:1) in the endoplasmic reticulum membrane. ethanolaminephosphotransferase (1-18:1, 2-16:1), ER membrane (EC 2.7.8.1, 2.7.8.2), encoded by G0VA60_NAUCC or G0VI89_NAUCC.
- S-adenosyl-L-methionine + phosphatidylethanolamine (1-18:1, 2-16:1) -> H+ + S-adenosyl-L-homocysteine + phosphatidyl-N-methylethanolamine (1-18:1, 2-16:1) in the endoplasmic reticulum membrane. PE methyltransferase (1-18:1, 2-16:1), ER membrane (EC 2.1.1.17, 2.1.1.71), encoded by G0VDJ3_NAUCC or G0V8J2_NAUCC.
- S-adenosyl-L-methionine + phosphatidyl-N-methylethanolamine (1-18:1, 2-16:1) -> H+ + S-adenosyl-L-homocysteine + phosphatidyl-N,N-dimethylethanolamine (1-18:1, 2-16:1) in the endoplasmic reticulum membrane. phosphatidyl-N-methylethanolamine methyltransferase (1-18:1, 2-16:1), ER membrane (EC 2.1.1.17, 2.1.1.71), encoded by G0V8J2_NAUCC.
- S-adenosyl-L-methionine + phosphatidyl-N,N-dimethylethanolamine (1-18:1, 2-16:1) -> H+ + S-adenosyl-L-homocysteine + phosphatidylcholine (1-18:1, 2-16:1) in the endoplasmic reticulum membrane. phosphatidyl-N,N-dimethylethanolamine methyltransferase (1-18:1, 2-16:1), ER membrane (EC 2.1.1.17, 2.1.1.71), encoded by G0V8J2_NAUCC.
- H2O + phosphatidylcholine (1-18:1, 2-16:1) -> H+ + palmitoleate + 1-acylglycerophosphocholine (18:1) in the endoplasmic reticulum membrane. PC phospholipase B (1-18:1, 2-16:1), ER membrane (EC 3.1.1.5), encoded by G0V5V5_NAUCC.
- H2O + 1-acylglycerophosphocholine (18:1) -> H+ + oleate + sn-glycero-3-phosphocholine in the endoplasmic reticulum membrane. LPC phospholipase B (18:1), ER membrane (EC 3.1.1.5), encoded by G0V5V5_NAUCC.
- diglyceride (1-18:1, 2-16:1) + CDP-choline -> H+ + CMP + phosphatidylcholine (1-18:1, 2-16:1) in the endoplasmic reticulum membrane. cholinephosphotransferase (1-18:1, 2-16:1), ER membrane (EC 2.7.8.1, 2.7.8.2), encoded by G0VA60_NAUCC or G0VI89_NAUCC.
- oleoyl-CoA + 1-acyl-sn-glycerol 3-phosphate (18:1) -> CoA + phosphatidate (1-18:1, 2-18:1) in the endoplasmic reticulum membrane. 1-acyl-sn-glycerol-3-phosphate acyltransferase (1-18:1, 2-18:1), ER membrane (EC 2.3.1.23, 2.3.1.51), encoded by G0V5Q9_NAUCC or G0VG98_NAUCC.
- H2O + phosphatidate (1-18:1, 2-18:1) -> phosphate + diglyceride (1-18:1, 2-18:1) in the endoplasmic reticulum membrane. PA phosphatase (1-18:1, 2-18:1), ER membrane (EC 3.1.3.4), encoded by G0VDN5_NAUCC.
- diglyceride (1-18:1, 2-18:1) + CTP -> H+ + phosphatidate (1-18:1, 2-18:1) + CDP in the endoplasmic reticulum membrane. DAG kinase (1-18:1, 2-18:1), ER membrane (EC 2.7.1.174), encoded by G0VB49_NAUCC.
- H+ + phosphatidate (1-18:1, 2-18:1) + CTP <-> diphosphate + CDP-diacylglycerol (1-18:1, 2-18:1) in the endoplasmic reticulum membrane. CDP-diacylglycerol synthase (1-18:1, 2-18:1), ER membrane (EC 2.7.7.41), encoded by G0V7Z0_NAUCC.
- CDP-diacylglycerol (1-18:1, 2-18:1) + L-serine -> H+ + CMP + phosphatidyl-L-serine (1-18:1, 2-18:1) in the endoplasmic reticulum membrane. PS synthase (1-18:1, 2-18:1), ER membrane (EC 2.7.8.8), encoded by NCAS0E00640 or G0VH78_NAUCC.
- CDP-diacylglycerol (1-18:1, 2-18:1) + myo-inositol -> H+ + CMP + 1-phosphatidyl-1D-myo-inositol (1-18:1, 2-18:1) in the endoplasmic reticulum membrane. PI synthase (1-18:1, 2-18:1), ER membrane (EC 2.7.8.11), encoded by G0V8B6_NAUCC.
- diglyceride (1-18:1, 2-18:1) + CDP-ethanolamine -> H+ + CMP + phosphatidylethanolamine (1-18:1, 2-18:1) in the endoplasmic reticulum membrane. ethanolaminephosphotransferase (1-18:1, 2-18:1), ER membrane (EC 2.7.8.1, 2.7.8.2), encoded by G0VA60_NAUCC or G0VI89_NAUCC.
- S-adenosyl-L-methionine + phosphatidylethanolamine (1-18:1, 2-18:1) -> H+ + S-adenosyl-L-homocysteine + phosphatidyl-N-methylethanolamine (1-18:1, 2-18:1) in the endoplasmic reticulum membrane. PE methyltransferase (1-18:1, 2-18:1), ER membrane (EC 2.1.1.17, 2.1.1.71), encoded by G0VDJ3_NAUCC or G0V8J2_NAUCC.
- S-adenosyl-L-methionine + phosphatidyl-N-methylethanolamine (1-18:1, 2-18:1) -> H+ + S-adenosyl-L-homocysteine + phosphatidyl-N,N-dimethylethanolamine (1-18:1, 2-18:1) in the endoplasmic reticulum membrane. phosphatidyl-N-methylethanolamine methyltransferase (1-18:1, 2-18:1), ER membrane (EC 2.1.1.17, 2.1.1.71), encoded by G0V8J2_NAUCC.
- S-adenosyl-L-methionine + phosphatidyl-N,N-dimethylethanolamine (1-18:1, 2-18:1) -> H+ + S-adenosyl-L-homocysteine + phosphatidylcholine (1-18:1, 2-18:1) in the endoplasmic reticulum membrane. phosphatidyl-N,N-dimethylethanolamine methyltransferase (1-18:1, 2-18:1), ER membrane (EC 2.1.1.17, 2.1.1.71), encoded by G0V8J2_NAUCC.
- H2O + phosphatidylcholine (1-18:1, 2-18:1) -> H+ + oleate + 1-acylglycerophosphocholine (18:1) in the endoplasmic reticulum membrane. PC phospholipase B (1-18:1, 2-18:1), ER membrane (EC 3.1.1.5), encoded by G0V5V5_NAUCC.
- diglyceride (1-18:1, 2-18:1) + CDP-choline -> H+ + CMP + phosphatidylcholine (1-18:1, 2-18:1) in the endoplasmic reticulum membrane. cholinephosphotransferase (1-18:1, 2-18:1), ER membrane (EC 2.7.8.1, 2.7.8.2), encoded by G0VA60_NAUCC or G0VI89_NAUCC.
- palmitoyl-CoA + dihydroxyacetone phosphate -> CoA + acylglycerone phosphate (16:0) in the endoplasmic reticulum membrane. dihydroxyacetone phosphate acyltransferase (16:0), ER membrane (EC 2.3.1.15, 2.3.1.42), encoded by G0VA35_NAUCC or G0VDG7_NAUCC.
- H+ + NADPH + acylglycerone phosphate (16:0) -> NADP(+) + 1-acyl-sn-glycerol 3-phosphate (16:0) in the endoplasmic reticulum membrane. acyl dhap reductase (16:0), ER membrane (EC 1.1.1.101), encoded by G0V9W8_NAUCC.
- palmitoleoyl-CoA(4-) + dihydroxyacetone phosphate -> CoA + acylglycerone phosphate (16:1) in the endoplasmic reticulum membrane. dihydroxyacetone phosphate acyltransferase (16:1), ER membrane (EC 2.3.1.15, 2.3.1.42), encoded by G0VA35_NAUCC or G0VDG7_NAUCC.
- H+ + NADPH + acylglycerone phosphate (16:1) -> NADP(+) + 1-acyl-sn-glycerol 3-phosphate (16:1) in the endoplasmic reticulum membrane. acyl dhap reductase (16:1), ER membrane (EC 1.1.1.101), encoded by G0V9W8_NAUCC.
- stearoyl-CoA + dihydroxyacetone phosphate -> CoA + acylglycerone phosphate (18:0) in the endoplasmic reticulum membrane. dihydroxyacetone phosphate acyltransferase (18:0), ER membrane (EC 2.3.1.15, 2.3.1.42), encoded by G0VA35_NAUCC or G0VDG7_NAUCC.
- H+ + NADPH + acylglycerone phosphate (18:0) -> NADP(+) + 1-acyl-sn-glycerol 3-phosphate (18:0) in the endoplasmic reticulum membrane. acyl dhap reductase (18:0), ER membrane (EC 1.1.1.101), encoded by G0V9W8_NAUCC.
- oleoyl-CoA + dihydroxyacetone phosphate -> CoA + acylglycerone phosphate (18:1) in the endoplasmic reticulum membrane. dihydroxyacetone phosphate acyltransferase (18:1), ER membrane (EC 2.3.1.15, 2.3.1.42), encoded by G0VA35_NAUCC or G0VDG7_NAUCC.
- H+ + NADPH + acylglycerone phosphate (18:1) -> NADP(+) + 1-acyl-sn-glycerol 3-phosphate (18:1) in the endoplasmic reticulum membrane. acyl dhap reductase (18:1), ER membrane (EC 1.1.1.101), encoded by G0V9W8_NAUCC.
- glycerol 3-phosphate + palmitoyl-CoA -> CoA + 1-acyl-sn-glycerol 3-phosphate (16:0) in the lipid particle. glycerol-3-phosphate acyltransferase (16:0), lipid particle (EC 2.3.1.15, 2.3.1.42), encoded by G0VA35_NAUCC or G0VDG7_NAUCC.
- oleoyl-CoA + 1-acyl-sn-glycerol 3-phosphate (16:0) -> CoA + phosphatidate (1-16:0, 2-18:1) in the lipid particle. 1-acyl-sn-glycerol-3-phosphate acyltransferase (1-16:0, 2-18:1), lipid particle (EC 2.3.1.51, 3.1.1.3), encoded by NCAS0G00340 or G0V5Q9_NAUCC or G0V5Z3_NAUCC.
- glycerol 3-phosphate + palmitoleoyl-CoA(4-) -> CoA + 1-acyl-sn-glycerol 3-phosphate (16:1) in the lipid particle. glycerol-3-phosphate acyltransferase (16:1), lipid particle (EC 2.3.1.15, 2.3.1.42), encoded by G0VA35_NAUCC or G0VDG7_NAUCC.
- oleoyl-CoA + 1-acyl-sn-glycerol 3-phosphate (16:1) -> CoA + phosphatidate (1-16:1, 2-18:1) in the lipid particle. 1-acyl-sn-glycerol-3-phosphate acyltransferase (1-16:1, 2-18:1), lipid particle (EC 2.3.1.51, 3.1.1.3), encoded by NCAS0G00340 or G0V5Q9_NAUCC or G0V5Z3_NAUCC.
- glycerol 3-phosphate + stearoyl-CoA -> CoA + 1-acyl-sn-glycerol 3-phosphate (18:0) in the lipid particle. glycerol-3-phosphate acyltransferase (18:0), lipid particle (EC 2.3.1.15, 2.3.1.42), encoded by G0VA35_NAUCC or G0VDG7_NAUCC.
- oleoyl-CoA + 1-acyl-sn-glycerol 3-phosphate (18:0) -> CoA + phosphatidate (1-18:0, 2-18:1) in the lipid particle. 1-acyl-sn-glycerol-3-phosphate acyltransferase (1-18:0, 2-18:1), lipid particle (EC 2.3.1.51, 3.1.1.3), encoded by NCAS0G00340 or G0V5Q9_NAUCC or G0V5Z3_NAUCC.
- glycerol 3-phosphate + oleoyl-CoA -> CoA + 1-acyl-sn-glycerol 3-phosphate (18:1) in the lipid particle. glycerol-3-phosphate acyltransferase (18:1), lipid particle (EC 2.3.1.15, 2.3.1.42), encoded by G0VA35_NAUCC or G0VDG7_NAUCC.
- oleoyl-CoA + 1-acyl-sn-glycerol 3-phosphate (18:1) -> CoA + phosphatidate (1-18:1, 2-18:1) in the lipid particle. 1-acyl-sn-glycerol-3-phosphate acyltransferase (1-18:1, 2-18:1), lipid particle (EC 2.3.1.51, 3.1.1.3), encoded by NCAS0G00340 or G0V5Q9_NAUCC or G0V5Z3_NAUCC.
- dihydroxyacetone phosphate + palmitoyl-CoA -> CoA + acylglycerone phosphate (16:0) in the lipid particle. dihydroxyacetone phosphate acyltransferase (16:0), lipid particle (EC 2.3.1.15, 2.3.1.42), encoded by G0VA35_NAUCC or G0VDG7_NAUCC.